# Lysine biosynthesis - Xanthomonas graminis
KEGG pathway xgm00300
Organism: Xanthomonas graminis (Prokaryotes > Bacteria > other Gammaproteobacteria > Xanthomonas)
Genes are placed on KEGG's reference pathway by orthology. The organism may not use every step.
Only part of this genome's gene assignments is listed here.
Class: Metabolism > Amino acid metabolism

Lysine biosynthesis, succinyl-DAP pathway, aspartate => lysine (module M00016, complete in this genome):
(1) L-Aspartate => 4-Phospho-L-aspartate. ATP + L-Aspartate <=> ADP + 4-Phospho-L-aspartate (R00480, EC 2.7.2.4). Catalysed by bifunctional aspartokinase / homoserine dehydrogenase 1: thrA (KFS84_11565).
(2) 4-Phospho-L-aspartate => L-Aspartate 4-semialdehyde. Reaction R02291.
(3) L-Aspartate 4-semialdehyde => (2S,4S)-4-Hydroxy-2,3,4,5-tetrahydrodipicolinate. L-Aspartate 4-semialdehyde + Pyruvate <=> (2S,4S)-4-Hydroxy-2,3,4,5-tetrahydrodipicolinate + H2O (R10147, EC 4.3.3.7). Catalysed by 4-hydroxy-tetrahydrodipicolinate synthase: dapA (KFS84_11810).
(4) (2S,4S)-4-Hydroxy-2,3,4,5-tetrahydrodipicolinate => 2,3,4,5-Tetrahydrodipicolinate. 2,3,4,5-Tetrahydrodipicolinate + NAD+ + H2O <=> (2S,4S)-4-Hydroxy-2,3,4,5-tetrahydrodipicolinate + NADH + H+ (R04198, EC 1.17.1.8). Catalysed by 4-hydroxy-tetrahydrodipicolinate reductase: dapB (KFS84_10105). Alternatively: 2,3,4,5-Tetrahydrodipicolinate + NADP+ + H2O <=> (2S,4S)-4-Hydroxy-2,3,4,5-tetrahydrodipicolinate + NADPH + H+ (R04199, EC 1.17.1.8). Catalysed by 4-hydroxy-tetrahydrodipicolinate reductase: dapB.
(5) 2,3,4,5-Tetrahydrodipicolinate => N-Succinyl-2-L-amino-6-oxoheptanedioate. Succinyl-CoA + 2,3,4,5-Tetrahydrodipicolinate + H2O <=> CoA + N-Succinyl-2-L-amino-6-oxoheptanedioate (R04365, EC 2.3.1.117). Catalysed by 2,3,4,5-tetrahydropyridine-2,6-dicarboxylate N-succinyltransferase: dapD (KFS84_08380).
(6) N-Succinyl-2-L-amino-6-oxoheptanedioate <=> N-Succinyl-LL-2,6-diaminoheptanedioate. N-Succinyl-LL-2,6-diaminoheptanedioate + 2-Oxoglutarate <=> N-Succinyl-2-L-amino-6-oxoheptanedioate + L-Glutamate (R04475, EC 2.6.1.17). Catalysed by acetylornithine/N-succinyldiaminopimelate aminotransferase: KFS84_04765.
(7) N-Succinyl-LL-2,6-diaminoheptanedioate => LL-2,6-Diaminoheptanedioate. N-Succinyl-LL-2,6-diaminoheptanedioate + H2O <=> Succinate + LL-2,6-Diaminoheptanedioate (R02734, EC 3.5.1.18). Catalysed by succinyl-diaminopimelate desuccinylase: dapE (KFS84_08390).
(8) LL-2,6-Diaminoheptanedioate <=> meso-2,6-Diaminoheptanedioate (R02735, EC 5.1.1.7). Catalysed by diaminopimelate epimerase: dapF (KFS84_17705).
(9) meso-2,6-Diaminoheptanedioate => L-Lysine. Reaction R00451.

Further reactions:
  UDP-N-acetylmuramoyl-L-alanyl-gamma-D-glutamyl-meso-2,6-diaminopimelate => UDP-N-acetylmuramoyl-L-alanyl-D-glutamyl-6-carboxy-L-lysyl-D-alanyl-D-alanine. ATP + UDP-N-acetylmuramoyl-L-alanyl-gamma-D-glutamyl-meso-2,6-diaminopimelate + D-Alanyl-D-alanine <=> ADP + Orthophosphate + UDP-N-acetylmuramoyl-L-alanyl-D-glutamyl-6-carboxy-L-lysyl-D-alanyl-D-alanine (R04617, EC 6.3.2.10). Catalysed by UDP-N-acetylmuramoyl-tripeptide--D-alanyl-D-alanine ligase: murF (KFS84_16865).
  L-Homoserine <=> L-Aspartate 4-semialdehyde. L-Homoserine + NAD+ <=> L-Aspartate 4-semialdehyde + NADH + H+ (R01773, EC 1.1.1.3). Catalysed by bifunctional aspartokinase / homoserine dehydrogenase 1: thrA.
  L-Homoserine <=> L-Aspartate 4-semialdehyde. L-Homoserine + NADP+ <=> L-Aspartate 4-semialdehyde + NADPH + H+ (R01775, EC 1.1.1.3). Catalysed by bifunctional aspartokinase / homoserine dehydrogenase 1: thrA.

Modules complete in this genome:
  Lysine biosynthesis, succinyl-DAP pathway, aspartate => lysine (M00016)
